Pyrimidine biosynthesis in Candidatus Falkowbacteria bacterium

Genome GCA_016699775.1 (Other_Bacteria); 4 of 10 orthologous groups present.

- PyrD, Dihydroorotate dehydrogenase (COG0167; EC 1.3.5.2): IPN41_04445 (QQS60329.1, 378 aa)
- Adk, Adenylate kinase (COG0563; EC 2.7.4.3): IPN41_02830 (QQS60038.1, 224 aa)
- Ndk, Nucleoside diphosphate kinase (COG0105; EC 2.7.4.6): IPN41_01570 (QQS60644.1, 203 aa)
- PyrG, CTP synthase (UTP-ammonia lyase) (COG0504; EC 6.3.4.2): IPN41_01385 (QQS60611.1, 555 aa)
Not found in this genome: PyrB (COG0540), PyrC (COG0418), AllB (COG0044), PyrE (COG0461), PyrF (COG0284), PyrH (COG0528)
